Organism: Tardiphaga robiniae. Proteins placed by automatic annotation (unreviewed entries).

Sub-pathway: (S)-tetrahydrodipicolinate from L-aspartate
Step 1 of 4: aspartate kinase (EC 2.7.2.4). Genes: A4A58_02235 (A0A164ATR0)
  L-aspartate + ATP = 4-phospho-L-aspartate + ADP [RHEA:23776]
Step 2 of 4: aspartate-semialdehyde dehydrogenase (EC 1.2.1.11). Genes: asd (A4A58_17385, A0A163XJ69)
  L-aspartate 4-semialdehyde + phosphate + NADP(+) = 4-phospho-L-aspartate + NADPH + H(+) [RHEA:24284]
Step 3 of 4: 4-hydroxy-tetrahydrodipicolinate synthase (EC 4.3.3.7). Genes: dapA (A4A58_14885, A0A163XS85), dapA (A4A58_27020, A0A163ZJT8)
  L-aspartate 4-semialdehyde + pyruvate = (2S,4S)-4-hydroxy-2,3,4,5-tetrahydrodipicolinate + H2O + H(+) [RHEA:34171]
Step 4 of 4: 4-hydroxy-tetrahydrodipicolinate reductase (EC 1.17.1.8). Genes: dapB (A4A58_05200, A0A164B5A6)
  (S)-2,3,4,5-tetrahydrodipicolinate + NAD(+) + H2O = (2S,4S)-4-hydroxy-2,3,4,5-tetrahydrodipicolinate + NADH + H(+) [RHEA:35323]
  (S)-2,3,4,5-tetrahydrodipicolinate + NADP(+) + H2O = (2S,4S)-4-hydroxy-2,3,4,5-tetrahydrodipicolinate + NADPH + H(+) [RHEA:35331]

Sub-pathway: LL-2,6-diaminopimelate from (S)-tetrahydrodipicolinate (succinylase route)
Step 1 of 3: 2,3,4,5-tetrahydropyridine-2,6-dicarboxylate N-succinyltransferase (EC 2.3.1.117). Genes: dapD (A4A58_05755, A0A163Z4W9)
  (S)-2,3,4,5-tetrahydrodipicolinate + succinyl-CoA + H2O = (S)-2-succinylamino-6-oxoheptanedioate + CoA [RHEA:17325]
Step 3 of 3: succinyl-diaminopimelate desuccinylase (EC 3.5.1.18). Genes: dapE (A4A58_05745, A0A161R2A2), A4A58_19605 (A0A163X593)
  N-succinyl-(2S,6S)-2,6-diaminopimelate + H2O = (2S,6S)-2,6-diaminopimelate + succinate [RHEA:22608]

Sub-pathway: DL-2,6-diaminopimelate from LL-2,6-diaminopimelate
Step 1 of 1: diaminopimelate epimerase (EC 5.1.1.7). Genes: dapF (A4A58_28630, A0A161SPL0)
  (2S,6S)-2,6-diaminopimelate = meso-2,6-diaminopimelate [RHEA:15393]

Sub-pathway: L-lysine from DL-2,6-diaminopimelate
Step 1 of 1: diaminopimelate decarboxylase (EC 4.1.1.20). Genes: lysA (A4A58_01620, A0A164ARI3)
  meso-2,6-diaminopimelate + H(+) = L-lysine + CO2 [RHEA:15101]

Pathway: L-lysine biosynthesis via DAP pathway (amino-acid biosynthesis) in Tardiphaga robiniae.
